A KEGG organism pathway
Organism: Pseudodesulfovibrio indicus (Prokaryotes > Bacteria > Thermodesulfobacteriota > Pseudodesulfovibrio)
Projected from a reference pathway through KEGG orthologs, so not all of it need apply to this organism.
Only part of this genome's gene assignments is listed here.

Reactions:
* Primary alcohol <=> Aldehyde. Primary alcohol + NAD+ <=> Aldehyde + NADH + H+ (R00623, EC 1.1.1.1). Catalysed by alcohol dehydrogenase: AWY79_01845, AWY79_11170.

This pathway is Fatty acid degradation - Pseudodesulfovibrio indicus.
KEGG pathway dej00071
Class: Metabolism > Lipid metabolism
